Tryptophan biosynthesis

Organism: Sesamum indicum
Source: Plant Reactome R-SIN-1119494; GO: L-tryptophan biosynthetic process (GO:0000162)

Inferred computationally, by protein orthology, from the curated rice pathway; names of forms and residue numbers follow that pathway's proteins.

Part of: Amino acid biosynthesis

Steps in order:

(1) Anthranilate synthase
Equation: L-Gln + chorismate -> L-Glu + PYR + anthranilate
Takes place in: chloroplast
Catalyst: anthranilate synthase, anthranilate synthase activity (EC 4.1.3.27)
Where:
  L-Gln = L-glutamine zwitterion
  chorismate = chorismic acid
  L-Glu = L-glutamate(1-)
  PYR = pyruvate
  anthranilate = anthranilic acid
  anthranilate synthase = complex of Homologues of anthranilate synthase alpha-subunit (Os03g0264400), LOC105156172
  Homologues of anthranilate synthase alpha-subunit (Os03g0264400) = any of SIN_1008723, SIN_1012717
Next: step 2

(2) Anthranilate phosphoribosyltransferase
Equation: PRPP + anthranilate -> N-(5'-phosphoribosyl)-anthranilate + PPi
Takes place in: chloroplast
Catalyst: anthranilate phosphoribosyltransferase, anthranilate phosphoribosyltransferase activity (EC 2.4.2.18)
Where:
  PRPP = 5-O-phosphono-alpha-D-ribofuranosyl diphosphate
  N-(5'-phosphoribosyl)-anthranilate = N-(5-phospho-beta-D-ribosyl)anthranilic acid
  anthranilate phosphoribosyltransferase = any of LOC105156637, Homologues of anthranilate phosphoribosyltransferase (Os03g0126000)
  Homologues of anthranilate phosphoribosyltransferase (Os03g0126000) = any of LOC105177112, SIN_1020356
Next: step 3

(3) Phosphoribosylanthranilate isomerase
Equation: N-(5'-phosphoribosyl)-anthranilate -> 1-(o-carboxyphenylamino)-1'-deoxyribulose-5'-phosphate
Takes place in: chloroplast
Catalyst: SIN_1012163, phosphoribosylanthranilate isomerase activity (EC 5.3.1.24)
Where:
  1-(o-carboxyphenylamino)-1'-deoxyribulose-5'-phosphate = 1-(2-carboxyphenylamino)-1-deoxy-D-ribulose 5-phosphate
Next: step 4

(4) indole-3-glycerol-phosphate synthase
Equation: 1-(o-carboxyphenylamino)-1'-deoxyribulose-5'-phosphate -> CO2 + H2O + indole-3-glycerol-phosphate
Takes place in: chloroplast
Catalyst: SIN_1020253, indole-3-glycerol-phosphate synthase activity (EC 4.1.1.48)
Where:
  indole-3-glycerol-phosphate = 1-C-(indol-3-yl)glycerol 3-phosphate
Next: step 5

(5) Indole-3-glycerol-phosphate lyase
Equation: indole-3-glycerol-phosphate -> D-glyceraldehyde-3-phosphate + indole
Takes place in: chloroplast
Catalyst: tryptophan synthase, indole-3-glycerol-phosphate lyase activity (EC 4.1.2.8)
Where:
  D-glyceraldehyde-3-phosphate = glyceraldehyde 3-phosphate
  indole = 1H-indole
  tryptophan synthase = complex of Homologues of Tryptophan synthase alpha-subunit (Os03g0797500), Homologues of tryptophan synthase beta chain 1 (Os08g0135900)
  Homologues of Tryptophan synthase alpha-subunit (Os03g0797500) = any of LOC105165323, LOC105163328
  Homologues of tryptophan synthase beta chain 1 (Os08g0135900) = any of LOC105174839, SIN_1005012
Next: step 6

(6) Tryptophan synthase
Equation: L-Ser + indole -> H2O + L-Trp
Takes place in: chloroplast
Catalyst: tryptophan synthase, tryptophan synthase activity (EC 4.2.1.20)
Where:
  L-Ser = L-serine zwitterion
  L-Trp = L-tryptophan zwitterion

Participating genes (12): LOC105156172, LOC105156637, LOC105163328, LOC105165323, LOC105174839, LOC105177112, SIN_1005012, SIN_1008723, SIN_1012163, SIN_1012717, SIN_1020253, SIN_1020356